Target: Drg1
Organism: Mus musculus (translated from human by orthology)
Identifier: P32233
Protein name: Developmentally-regulated GTP-binding protein 1

Regulation collected from pathway and interaction resources:
- Stk16 (Serine/threonine-protein kinase 16) acts on Drg1 [PhosphoSite, SIGNOR, dbPTM, iPTMnet; PMID 18184589]
- Phosphorylation at Thr100 by Stk16 [SIGNOR, dbPTM; PMID 18184589]
- Phosphorylation at Thr101 by Stk16 [PhosphoSite]
- Binding partners, no direction known: Capns1 [HPRD, SPIKE; PMID 16169070]; Rwdd1 [HPRD, HuRI, InnateDB, IntAct, SPIKE; PMID 16189514, 25416956, 32296183]; Zc3h15 [HINT, HuRI, IntAct; PMID 33961781, 35271311, 21516116, 25416956, 32296183]